Pathway: Circadian rhythm - fly - Monomorium pharaonis (pharaoh ant)
KEGG pathway mpha04711
Organism: Monomorium pharaonis (pharaoh ant) (Eukaryotes > Animals > Insects > Hymenoptera)
Genes are placed on KEGG's reference pathway by orthology. The organism may not use every step.
Class: Organismal Systems > Environmental adaptation

Circadian rhythm is an internal biological clock, which enables to sustain an approximately 24-hour rhythm in the absence of environmental cues. In the fruit fly Drosophila melanogaster, seven genes that contribute to the central clock function are known: period (per), timeless (tim), Clock (Clk), cycle (cyc), vrille (vri), double-time (dbt), and shaggy (sgg). The core of the circadian clock consists of molecular feedback loops where per and tim gene products (PER and TIM proteins) eventually turn off their own transcription. The CLK/CYC heterodimer activates transcription of per and tim genes, while the PER and TIM repressor proteins accumulate in the cytoplasm. After nuclear entry of PER and TIM, transcription is inhibited by direct binding of the PER/TIM heterodimer to the CLK/CYC heterodimer. This shutoff lasts until the PER and TIM proteins are degraded allowing a new round of transcription to occur.

## Interactions and regulation (reference wiring, genes placed by orthology)
* 105835276 [CSNK1E] phosphorylates per.
* per activates the complex of 105835276 [CSNK1E] + per.
* The complex of 105835276 [CSNK1E] + per changes state to the complex of 105835276 [CSNK1E] + per.
* The complex of 105835276 [CSNK1E] + per changes state to the complex of 105835276 [CSNK1E] + per.
* The complex of 105835276 [CSNK1E] + per inhibits the complex of cyc + Clk.
* The complex of cyc + Clk induces expression of per, cwo, 105838294 [VRI]/118648659 [VRI] and Pdp1.
* Pdp1 induces expression of Clk and cyc.
* 105838294 [VRI]/118648659 [VRI] represses expression of Clk and cyc.
* The complex of 105839034 [LSM12] + 105830656 [ATXN2] + tyf indirectly activates per.

## Genes
* 105835276: casein kinase I isoform X1 [K08960; EC 2.7.11.1]
* per (105835224): period circadian protein isoform X1 [K02633]
* 105839034: protein LSM12 homolog [K23643]
* 105830656: ataxin-2 homolog isoform X1 [K23625]
* tyf (105834516): actin cytoskeleton-regulatory complex protein PAN1 isoform X1 [K23644]
* Clk (105834906): circadian locomoter output cycles protein kaput [K02223; EC 2.3.1.48]
* cyc (105838385): aryl hydrocarbon receptor nuclear translocator-like protein 1 isoform X1 [K02296]
* cwo (105833853): transcription factor cwo isoform X1 [K27237]
* 105838294: basic-leucine zipper transcription factor A isoform X1 [K12114]
* 118648659: basic-leucine zipper transcription factor A-like [K12114]
* Pdp1 (105836324): thyrotroph embryonic factor isoform X1 [K09057]
* 105830340: glycogen synthase kinase-3 beta isoform X1 [K03083; EC 2.7.11.26]
